EMBL GEMs Bacillus manliponensis JCM 15802: Aromatic Compounds Degradation, B Ketoadipate pathway
Organism: Bacillus manliponensis JCM 15802
5 reactions and 3 genes.
The model file names no subsystems; reactions are grouped by the subsystem or pathway that their identifiers have in BiGG, VMH, KEGG or MetaCyc, so a group may be only a fragment of its pathway.

reaction | equation | compartment | EC | gene rule | PMID
CATDOX: Catechol 1,2-dioxygenase; | O2 + Catechol → 2 H+ + Cis,cis-Muconate | cytosol | 1.13.11.1 | - | -
MUCCYCI: Muconate cycloisomerase | H+ + Cis,cis-Muconate ⇌ Mucolactone | cytosol | 5.5.1.1 | WP_034639067.1 | -
MUCLI: Mucolactone isomerase | Mucolactone ⇌ 5-Oxo-4,5-dihydrofuran-2-acetate | cytosol | 5.3.3.4 | - | -
OXOAEL: 3-oxoadipate enol-lactone hydrolase | H2O + 5-Oxo-4,5-dihydrofuran-2-acetate → H+ + 3-Oxoadipate | cytosol | 3.1.1.24 | WP_034640318.1 or WP_084158100.1 | -
3OADPCOAT: 3-oxoadipate CoA-transferase | Succinyl-CoA + 3-Oxoadipate → 3-Oxoadipyl-CoA + Succinate | cytosol | 2.8.3.6 | - | -

Genes: WP_034639067.1, WP_034640318.1, WP_084158100.1